Glycosylphosphatidylinositol-anchor biosynthesis in Orlajensenia flava

Class: Glycolipid biosynthesis. Proteins placed by automatic annotation (unreviewed entries).

Other members. Genes: E6C70_01655 (A0A4S4FZH6)
